# Other glycan degradation - Ziziphus jujuba (Chinese jujube)
KEGG pathway zju00511
Organism: Ziziphus jujuba (Chinese jujube) (Eukaryotes > Plants > Eudicots > Buckthorn family)
The steps and any description are KEGG's general ones. This genome's genes are matched to them by orthology.
Class: Metabolism > Glycan biosynthesis and metabolism

Genes:
107412906: uncharacterized protein LOC107412906 isoform X1 [K01190; EC 3.2.1.23]
125421374: uncharacterized protein LOC125421374 [K01190; EC 3.2.1.23]
107425258: beta-galactosidase 17 [K12309; EC 3.2.1.23]
107404088: beta-hexosaminidase 1 isoform X1 [K12373; EC 3.2.1.52]
107410661: beta-hexosaminidase 3 [K12373; EC 3.2.1.52]
107422770: beta-hexosaminidase 2 [K12373; EC 3.2.1.52]
107406084: probable alpha-mannosidase At5g13980 [K01191; EC 3.2.1.24]
107424470: alpha-mannosidase [K01191; EC 3.2.1.24]
107427985: probable alpha-mannosidase At5g13980 isoform X1 [K01191; EC 3.2.1.24]
107427995: alpha-mannosidase At3g26720 isoform X2 [K01191; EC 3.2.1.24]
107413911: cytosolic endo-beta-N-acetylglucosaminidase 1 [K01227; EC 3.2.1.96]
107414375: alpha-L-fucosidase 1 [K01206; EC 3.2.1.51]
107426993: alpha-L-fucosidase 2 [K15923; EC 3.2.1.51]
107414164: probable isoaspartyl peptidase/L-asparaginase 3 isoform X2 [K01444; EC 3.5.1.26]
107421441: uncharacterized protein LOC107421441 isoform X3 [K17108; EC 3.2.1.45]
107422526: uncharacterized protein LOC107422526 [K17108; EC 3.2.1.45]
107434196: uncharacterized protein LOC107434196 isoform X1 [K17108; EC 3.2.1.45]
